Tetrahydrofolate interconversion in Xenorhabdus eapokensis

Class: One-carbon metabolism. Proteins placed by automatic annotation (unreviewed entries).

Member: glycine hydroxymethyltransferase (EC 2.1.2.1). Genes: glyA (Xedl_01503, A0A1Q5TUU5)
  (6R)-5,10-methylene-5,6,7,8-tetrahydrofolate + glycine + H2O = (6S)-5,6,7,8-tetrahydrofolate + L-serine [RHEA:15481]
Member: methylenetetrahydrofolate reductase (NADH) (EC 1.5.1.54); methylenetetrahydrofolate reductase [NAD(P)H] (EC 1.5.1.20). Genes: Xedl_02593 (A0A1Q5TNU1)
  (6S)-5-methyl-5,6,7,8-tetrahydrofolate + NAD(+) = (6R)-5,10-methylene-5,6,7,8-tetrahydrofolate + NADH + H(+) [RHEA:19821]
Member: methenyltetrahydrofolate cyclohydrolase (EC 3.5.4.9); methylenetetrahydrofolate dehydrogenase (NADP(+)) (EC 1.5.1.5). Genes: folD (Xedl_03215, A0A1Q5TK74)
  (6R)-5,10-methenyltetrahydrofolate + H2O = (6R)-10-formyltetrahydrofolate + H(+) [RHEA:23700]
  (6R)-5,10-methylene-5,6,7,8-tetrahydrofolate + NADP(+) = (6R)-5,10-methenyltetrahydrofolate + NADPH [RHEA:22812]
